N-acetylneuraminate degradation in Dysgonomonas mossii DSM 22836

Class: Amino-sugar metabolism. Proteins placed by automatic annotation (unreviewed entries).

Sub-pathway: D-fructose 6-phosphate from N-acetylneuraminate
Step 5 of 5: glucosamine-6-phosphate deaminase (EC 3.5.99.6). Genes: nagB (HMPREF9456_00659, F8WXF0)
  alpha-D-glucosamine 6-phosphate + H2O = beta-D-fructose 6-phosphate + NH4(+) [RHEA:12172]
